ACSS2: predicted functional interactions
Reactome functional interaction network. Organism: Homo sapiens.

- ACSS2 has a predicted functional interaction (classifier score) with ACSS1 (0.91).